A KEGG organism pathway
Organism: Paenibacillus hexagrammi (Prokaryotes > Bacteria > Bacilli > Paenibacillus)
The steps and any description are KEGG's general ones. This genome's genes are matched to them by orthology.
Only part of this genome's gene assignments is listed here.

Reaction sequence 1 (genes listed for only part of it)
(1) Chorismate => 3-[(1-Carboxyvinyl)oxy]benzoate. Chorismate <=> 3-[(1-Carboxyvinyl)oxy]benzoate + H2O (R10666, EC 4.2.1.151). Catalysed by chorismate dehydratase: L0M14_14670.
(2) 3-[(1-Carboxyvinyl)oxy]benzoate => 6-Amino-6-deoxyfutalosine. S-Adenosyl-L-methionine + 3-[(1-Carboxyvinyl)oxy]benzoate + H2O <=> 6-Amino-6-deoxyfutalosine + L-Methionine + HCO3- (R10667, EC 2.5.1.120). Catalysed by aminodeoxyfutalosine synthase: mqnE (L0M14_21535).
(3) 6-Amino-6-deoxyfutalosine => Futalosine. Reaction R10695.
(4) Futalosine => Dehypoxanthine futalosine. Futalosine + H2O <=> Dehypoxanthine futalosine + Hypoxanthine (R08587, EC 3.2.2.26). Catalysed by futalosine hydrolase: L0M14_12535.
(5) Dehypoxanthine futalosine => Cyclic dehypoxanthine futalosine. Dehypoxanthine futalosine + S-Adenosyl-L-methionine <=> Cyclic dehypoxanthine futalosine + 5'-Deoxyadenosine + L-Methionine (R08588, EC 1.21.98.1). Catalysed by cyclic dehypoxanthinyl futalosine synthase: mqnC (L0M14_04960).
(6) Cyclic dehypoxanthine futalosine => 1,4-Dihydroxy-6-naphthoate. Reaction R08589.

Further reactions
4-Hydroxybenzoate + all-trans-Polyprenyl diphosphate => 4-Hydroxy-3-polyprenylbenzoate. all-trans-Polyprenyl diphosphate + 4-Hydroxybenzoate <=> 4-Hydroxy-3-polyprenylbenzoate + Diphosphate (R05000, EC 2.5.1.39). Catalysed by 4-hydroxybenzoate polyprenyltransferase: ubiA (L0M14_14680).
2-Methoxy-6-all-trans-polyprenyl-1,4-benzoquinol => 5-Methoxy-2-methyl-3-(all-trans-polyprenyl)benzene-1,4-diol. S-Adenosyl-L-methionine + 2-Methoxy-6-all-trans-polyprenyl-1,4-benzoquinol <=> S-Adenosyl-L-homocysteine + 5-Methoxy-2-methyl-3-(all-trans-polyprenyl)benzene-1,4-diol (R09737, EC 2.1.1.201). Catalysed by demethylmenaquinone methyltransferase / 2-methoxy-6-polyprenyl-1,4-benzoquinol methylase: L0M14_14685.
Demethylmenaquinol => Menaquinol. Demethylmenaquinol + S-Adenosyl-L-methionine <=> Menaquinol + S-Adenosyl-L-homocysteine (R09736, EC 2.1.1.163). Catalysed by demethylmenaquinone methyltransferase / 2-methoxy-6-polyprenyl-1,4-benzoquinol methylase: L0M14_14685.
4-Hydroxy-3-polyprenylbenzoate => 2-Polyprenylphenol. 2-Polyprenylphenol + CO2 <=> 4-Hydroxy-3-polyprenylbenzoate (R04985, EC 4.1.1.98). Catalysed by flavin prenyltransferase: L0M14_14675.
Phylloquinone => Phylloquinol. Phylloquinone + NADH + H+ <=> Phylloquinol + NAD+ (R03816, EC 1.6.5.2). Catalysed by NAD(P)H dehydrogenase (quinone): L0M14_00735, L0M14_12460, L0M14_20630.
Menaquinone => Menaquinol. Menaquinone + H+ + NADH <=> Menaquinol + NAD+ (R02964, EC 1.6.5.2). Catalysed by NAD(P)H dehydrogenase (quinone): L0M14_00735, L0M14_12460, L0M14_20630.
2-Polyprenyl-6-methoxy-1,4-benzoquinone + S-Adenosyl-L-methionine <=> 2-Polyprenyl-3-methyl-6-methoxy-1,4-benzoquinone + S-Adenosyl-L-homocysteine (R08774). Catalysed by demethylmenaquinone methyltransferase / 2-methoxy-6-polyprenyl-1,4-benzoquinol methylase: L0M14_14685.

The pathway described above: Ubiquinone and other terpenoid-quinone biosynthesis - Paenibacillus hexagrammi
KEGG pathway phex00130
Class: Metabolism > Metabolism of cofactors and vitamins
